A KEGG organism pathway
Organism: Thiohalobacter thiocyanaticus (Prokaryotes > Bacteria > other Gammaproteobacteria > Thiohalobacter)
Derived from the reference map by orthology, which does not show that the pathway is active here.

Interactions and regulation (reference wiring, genes placed by orthology)
Key: -> activation, -| inhibition, => induced expression, =| repressed expression, --- binding, -+- dissociation, ..> indirect effect, -/- lost interaction, ... state change.
FOKN1_2827 [iscS] -> FOKN1_2266 [TST]/FOKN1_0892 [TST]
FOKN1_2827 [iscS] -> FOKN1_2897 [tusA] group (FOKN1_2897 [tusA], FOKN1_1155 [tusA], FOKN1_0011 [tusA], FOKN1_0639 [tusA], FOKN1_0009 [tusA], FOKN1_0184 [tusA])
FOKN1_2897 [tusA] group -> FOKN1_1947 [tusD]
FOKN1_1947 [tusD] -> FOKN1_1948 [tusC]; FOKN1_0891 [tusE]/FOKN1_1941 [tusE]/FOKN1_2083 [tusE]
FOKN1_0891 [tusE]/FOKN1_1941 [tusE]/FOKN1_2083 [tusE] -> FOKN1_1993 [mnmA]/FOKN1_0185 [mnmA] (binding/association)
FOKN1_0754 [moaD] --- FOKN1_2841 [moeB]
FOKN1_0754 [moaD] -> FOKN1_0755 [MOCS2B]
FOKN1_2827 [iscS] -> FOKN1_2841 [moeB]
FOKN1_1949 [tusB] -> FOKN1_1948 [tusC]

Genes
FOKN1_2827: cysteine desulfurase [K04487; EC 2.8.1.7]
FOKN1_2266: thiosulfate sulfurtransferase [K01011; EC 2.8.1.1, 2.8.1.2]
FOKN1_0892: rhodanese-related sulfurtransferase [K01011; EC 2.8.1.1, 2.8.1.2]
FOKN1_2897: redox protein [K04085; EC 2.8.1.-]
FOKN1_1155: redox protein [K04085; EC 2.8.1.-]
FOKN1_0011: sirA family protein [K04085; EC 2.8.1.-]
FOKN1_0639: uncharacterized protein [K04085; EC 2.8.1.-]
FOKN1_0009: sirA family protein [K04085; EC 2.8.1.-]
FOKN1_0184: tRNA 5-methylaminomethyl-2-thiouridine synthase TusA [K04085; EC 2.8.1.-]
FOKN1_1949: sulfur relay protein TusB/DsrH [K07237]
FOKN1_1948: sulfur relay protein TusC/DsrF [K07236]
FOKN1_1947: tRNA 5-methylaminomethyl-2-thiouridine synthase TusD [K07235; EC 2.8.1.-]
FOKN1_0891: dissimilatory sulfite reductase [K11179; EC 2.8.1.-]
FOKN1_1941: dissimilatory sulfite reductase (desulfoviridin), gamma subunit [K11179; EC 2.8.1.-]
FOKN1_2083: dissimilatory sulfite reductase (desulfoviridin), gamma subunit [K11179; EC 2.8.1.-]
FOKN1_1993: tRNA (5-methylaminomethyl-2-thiouridylate)-methyltransferase [K00566; EC 2.8.1.13]
FOKN1_0185: tRNA (5-methylaminomethyl-2-thiouridylate)-methyltransferase [K00566; EC 2.8.1.13]
FOKN1_0755: molybdopterin biosynthesis protein MoaE [K03635; EC 2.8.1.12]
FOKN1_0489: molybdenum cofactor biosynthesis protein A [K03639; EC 4.1.99.22]
FOKN1_0754: molybdopterin synthase subunit MoaD [K03636]
FOKN1_2841: dinucleotide-utilizing protein [K21029; EC 2.7.7.80]
FOKN1_0753: molybdenum cofactor biosynthesis protein MoaC [K03637; EC 4.6.1.17]
FOKN1_0404: molybdenum cofactor biosynthesis protein B [K03638; EC 2.7.7.75]
FOKN1_0555: thiamine biosynthesis protein [K03154]
FOKN1_2845: metal-dependent proteiase [K21140; EC 3.13.1.6]

The pathway described above: Sulfur relay system - Thiohalobacter thiocyanaticus
KEGG pathway ttc04122
Class: Genetic Information Processing > Folding, sorting and degradation

Ubiquitin and ubiquitin-like proteins (Ubls) are signalling messengers that control many cellular functions, such as cell proliferation, apoptosis, and DNA repair. It is suggested that Ub-protein modification evolved from prokaryotic sulfurtransfer systems. Molybdenum cofactor (Moco) and thiamin are sulfur-containing cofactors whose biosynthesis includes a key sulfur transfer step that uses unique sulfur carrier proteins, MoaD and ThiS. Ubiquitin, MoaD, and ThiS are all structurally related proteins whose C-termini are activated through adenylation by homologous E1-like enzymes. s2T biosynthesis may share similar chemistry with Moco and thiamin synthesis. In Saccharomyces cerevisiae, Urm1 and Uba4 function as part of a ubl protein conjugation system, though they have sequence homology to bacterial sulfur-transfer enzymes and the ability to function in sulfur transfer.
